MapMan bin: Cell wall organisation > cell wall proteins > hydroxyproline-rich glycoprotein activities > arabinogalactan-protein activities > Xylogen-type arabinogalactan protein (XYP/XYLP)
Species: Actinidia chinensis
Database: MapMan bin assignment (PLAZA 5.0)
Identifier: 21.4.1.1.4
Parent bin: Cell wall organisation > cell wall proteins > hydroxyproline-rich glycoprotein activities > arabinogalactan-protein activities

Genes assigned to this bin (17):
- Actinidia00258
- Actinidia00782
- Actinidia05840
- Actinidia07015
- Actinidia08483
- Actinidia10300
- Actinidia16264
- Actinidia20334
- Actinidia21128
- Actinidia22472
- Actinidia23526
- Actinidia24910
- Actinidia28063
- Actinidia32410
- Actinidia36950
- Actinidia37190
- Actinidia40135
